D-ribose degradation in Pseudomonas mosselii

Class: Carbohydrate metabolism. Proteins placed by automatic annotation (unreviewed entries).

Sub-pathway: D-ribose 5-phosphate from beta-D-ribopyranose
Step 1 of 2: D-ribose pyranase (EC 5.4.99.62). Genes: rbsD (FEM01_18910, A0A5R8YRH4)
  beta-D-ribopyranose = beta-D-ribofuranose [RHEA:25432]
Step 2 of 2: ribokinase (EC 2.7.1.15). Genes: rbsK (FEM01_18905, A0A5R8YRF2)
  D-ribose + ATP = D-ribose 5-phosphate + ADP + H(+) [RHEA:13697]
